Lipoprotein biosynthesis (signal peptide cleavage) in Polynucleobacter tropicus

Class: Protein modification. Proteins placed by automatic annotation (unreviewed entries).

Other members. Genes: lspA (DCO17_08720, A0A6M9Q0Y0)
